Methylglyoxal degradation in Corallococcus interemptor

Class: Secondary metabolite metabolism. Proteins placed by automatic annotation (unreviewed entries).

Sub-pathway: (R)-lactate from methylglyoxal
Step 1 of 2: lactoylglutathione lyase (EC 4.4.1.5). Genes: gloA (D7X96_17695, A0A3A8QI19)
  (R)-S-lactoylglutathione = methylglyoxal + glutathione [RHEA:19069]
